Protein biosynthesis
Allium sativum, MapMan bin assignment (PLAZA 5.0)

Identifier: 17
Child terms with annotated genes: Protein biosynthesis > ribosome biogenesis (642); Protein biosynthesis > aminoacyl-tRNA synthetase activities (90); Protein biosynthesis > mRNA quality control (51); Protein biosynthesis > translation initiation (77); Protein biosynthesis > translation elongation (56); Protein biosynthesis > translation termination (1); Protein biosynthesis > organelle machinery (253)

Protein biosynthesis > ribosome biogenesis (642):
Asa0G00030, Asa0G00033, Asa0G00052, Asa0G00076, Asa0G00098, Asa0G00172, Asa0G00458, Asa0G00476, Asa0G00795, Asa0G00951, Asa0G01230, Asa0G01483, Asa0G01484, Asa0G01609, Asa0G01619, Asa0G01713, Asa0G01714, Asa0G01822, Asa0G01843, Asa0G01916, Asa0G01945, Asa0G01965, Asa0G02009, Asa0G02010, Asa0G02090,
Asa0G02123, Asa0G02125, Asa0G02237, Asa0G02275, Asa0G02427, Asa0G02487, Asa0G02820, Asa0G02931, Asa0G03059, Asa0G03060, Asa0G03097, Asa0G03170, Asa0G03425, Asa0G03606, Asa0G03642, Asa0G03728, Asa0G03757, Asa0G03894, Asa0G03944, Asa0G03977, Asa0G04048, Asa0G04426, Asa0G04453, Asa0G04661, Asa0G04943,
Asa0G05125, Asa0G05416, Asa0G05658, Asa0G05696, Asa1G00139, Asa1G00180, Asa1G00286, Asa1G00482, Asa1G00500, Asa1G00592, Asa1G00594, Asa1G00632, Asa1G00645, Asa1G00646, Asa1G00699, Asa1G00821, Asa1G00999, Asa1G01042, Asa1G01184, Asa1G01212, Asa1G01288, Asa1G01354, Asa1G01360, Asa1G01361, Asa1G01626,
Asa1G01700, Asa1G01702, Asa1G01743, Asa1G01770, Asa1G01790, Asa1G01843, Asa1G02061, Asa1G02095, Asa1G02281, Asa1G02573, Asa1G02807, Asa1G03027, Asa1G03049, Asa1G03050, Asa1G03061, Asa1G03236, Asa1G03385, Asa1G03394, Asa1G03505, Asa1G03506, Asa1G03800, Asa1G03928, Asa1G04248, Asa1G04373, Asa1G04386,
Asa1G04437, Asa1G04553, Asa1G04587, Asa1G04663, Asa1G04750, Asa1G04861, Asa1G04875, Asa1G04876, Asa1G04920, Asa2G00004, Asa2G00098, Asa2G00259, Asa2G00556, Asa2G00706, Asa2G00852, Asa2G01249, Asa2G01346, Asa2G01347, Asa2G01452, Asa2G01619, Asa2G01644, Asa2G01645, Asa2G01713, Asa2G01796, Asa2G01867,
Asa2G01903, Asa2G01938, Asa2G02023, Asa2G02028, Asa2G02195, Asa2G02487, Asa2G02596, Asa2G02787, Asa2G02817, Asa2G02836, Asa2G02845, Asa2G02860, Asa2G02869, Asa2G02913, Asa2G03046, Asa2G03086, Asa2G03088, Asa2G03113, Asa2G03120, Asa2G03127, Asa2G03140, Asa2G03144, Asa2G03147, Asa2G03175, Asa2G03232,
Asa2G03248, Asa2G03298, Asa2G03349, Asa2G03388, Asa2G03391, Asa2G03433, Asa2G03438, Asa2G03460, Asa2G03476, Asa2G03679, Asa2G03886, Asa2G04105, Asa2G04194, Asa2G04308, Asa2G04502, Asa2G04656, Asa2G04658, Asa2G04810, Asa2G04877, Asa2G04950, Asa2G05028, Asa2G05081, Asa2G05137, Asa2G05152, Asa2G05291,
Asa2G05345, Asa2G05626, Asa2G05991, Asa2G06043, Asa2G06073, Asa2G06224, Asa2G06237, Asa2G06336, Asa2G06338, Asa2G06781, Asa2G06897, Asa2G06916, Asa2G07290, Asa2G07292, Asa2G07488, Asa3G00181, Asa3G00422, Asa3G00469, Asa3G00482, Asa3G00699, Asa3G00700, Asa3G00762, Asa3G00965, Asa3G00972, Asa3G01130,
Asa3G01134, Asa3G01137, Asa3G01423, Asa3G01445, Asa3G01548, Asa3G01559, Asa3G01566, Asa3G01640, Asa3G01845, Asa3G01863, Asa3G02005, Asa3G02052, Asa3G02057, Asa3G02089, Asa3G02250, Asa3G02284, Asa3G02334, Asa3G02377, Asa3G02410, Asa3G02447, Asa3G02507, Asa3G02529, Asa3G02569, Asa3G02617, Asa3G02818,
Asa3G03035, Asa3G03237, Asa3G03255, Asa3G03316, Asa3G03400, Asa3G03578, Asa3G03732, Asa3G03733, Asa3G03752, Asa3G03753, Asa3G03865, Asa3G03947, Asa3G03969, Asa3G03970, Asa3G04161, Asa3G04238, Asa3G04244, Asa3G04357, Asa3G04713, Asa3G04765, Asa3G04801, Asa3G04940, Asa3G04946, Asa3G04949, Asa3G05104,
Asa4G00006, Asa4G00020, Asa4G00195, Asa4G00389, Asa4G00406, Asa4G00473, Asa4G00550, Asa4G00750, Asa4G00828, Asa4G00848, Asa4G00981, Asa4G01002, Asa4G01068, Asa4G01070, Asa4G01223, Asa4G01333, Asa4G01437, Asa4G01439, Asa4G01593, Asa4G01685, Asa4G01799, Asa4G01884, Asa4G01910, Asa4G01913, Asa4G01914,
Asa4G01915, Asa4G02014, Asa4G02037, Asa4G02139, Asa4G02409, Asa4G02429, Asa4G02611, Asa4G02617, Asa4G02671, Asa4G02847, Asa4G02877, Asa4G03112, Asa4G03154, Asa4G03156, Asa4G03200, Asa4G03254, Asa4G03295, Asa4G03296, Asa4G03299, Asa4G03432, Asa4G03482, Asa4G03514, Asa4G03532, Asa4G03605, Asa4G03642,
Asa4G03646, Asa4G03729, Asa4G03740, Asa4G03957, Asa4G04015, Asa4G04075, Asa4G04094, Asa4G04100, Asa4G04194, Asa4G04445, Asa4G04644, Asa4G04652, Asa4G04711, Asa4G04729, Asa4G04902, Asa4G04985, Asa4G05018, Asa4G05038, Asa4G05070, Asa4G05092, Asa4G05095, Asa4G05421, Asa4G05497, Asa4G05585, Asa4G05606,
Asa4G05789, Asa4G05802, Asa4G05806, Asa4G05973, Asa4G05985, Asa4G05986, Asa4G06005, Asa4G06265, Asa4G06266, Asa4G06437, Asa4G06444, Asa4G06504, Asa4G06576, Asa4G06612, Asa5G00100, Asa5G00133, Asa5G00134, Asa5G00148, Asa5G00149, Asa5G00222, Asa5G00351, Asa5G00493, Asa5G00497, Asa5G00546, Asa5G00685,
Asa5G00693, Asa5G00787, Asa5G00802, Asa5G00832, Asa5G00983, Asa5G01062, Asa5G01063, Asa5G01115, Asa5G01407, Asa5G01447, Asa5G01448, Asa5G01451, Asa5G01567, Asa5G01632, Asa5G02054, Asa5G02060, Asa5G02125, Asa5G02135, Asa5G02414, Asa5G02474, Asa5G02520, Asa5G02526, Asa5G02570, Asa5G02644, Asa5G02855,
Asa5G02953, Asa5G02996, Asa5G03269, Asa5G03299, Asa5G03337, Asa5G03426, Asa5G03572, Asa5G03582, Asa5G03761, Asa5G03905, Asa5G03915, Asa5G03917, Asa5G03988, Asa5G04025, Asa5G04248, Asa5G04369, Asa5G04382, Asa5G04396, Asa5G04404, Asa5G04416, Asa5G04452, Asa5G04453, Asa5G04545, Asa5G04638, Asa5G04645,
Asa5G04650, Asa5G04769, Asa5G04892, Asa5G05160, Asa5G05270, Asa5G05300, Asa5G05332, Asa5G05372, Asa5G05416, Asa5G05447, Asa5G05591, Asa5G05851, Asa5G06026, Asa5G06031, Asa6G00018, Asa6G00047, Asa6G00054, Asa6G00161, Asa6G00212, Asa6G00311, Asa6G00340, Asa6G00382, Asa6G00509, Asa6G00729, Asa6G00764,
Asa6G00984, Asa6G01026, Asa6G01113, Asa6G01172, Asa6G01187, Asa6G01196, Asa6G01242, Asa6G01450, Asa6G01675, Asa6G01799, Asa6G01819, Asa6G02030, Asa6G02122, Asa6G02137, Asa6G02509, Asa6G02572, Asa6G02580, Asa6G02616, Asa6G02796, Asa6G02864, Asa6G03038, Asa6G03101, Asa6G03104, Asa6G03107, Asa6G03122,
Asa6G03133, Asa6G03180, Asa6G03363, Asa6G03373, Asa6G03545, Asa6G03546, Asa6G03617, Asa6G03747, Asa6G03798, Asa6G03827, Asa6G04186, Asa6G04187, Asa6G04595, Asa6G04692, Asa6G04718, Asa6G04722, Asa6G04888, Asa6G04933, Asa6G04934, Asa6G05043, Asa6G05249, Asa6G05250, Asa6G05314, Asa6G05380, Asa6G05390,
Asa6G05415, Asa6G05453, Asa6G05578, Asa6G05607, Asa6G05655, Asa6G05662, Asa6G05677, Asa6G05697, Asa6G05860, Asa6G05997, Asa6G06220, Asa6G06257, Asa6G06405, Asa6G06457, Asa6G06458, Asa6G06467, Asa6G06548, Asa6G06591, Asa6G06650, Asa6G06664, Asa6G06704, Asa6G07082, Asa7G00001, Asa7G00200, Asa7G00225,
Asa7G00253, Asa7G00262, Asa7G00311, Asa7G00341, Asa7G00342, Asa7G00364, Asa7G00476, Asa7G00526, Asa7G00606, Asa7G00679, Asa7G00748, Asa7G00791, Asa7G00904, Asa7G00969, Asa7G01023, Asa7G01204, Asa7G01251, Asa7G01330, Asa7G01541, Asa7G01601, Asa7G01739, Asa7G01741, Asa7G01804, Asa7G02100, Asa7G02101,
Asa7G02102, Asa7G02136, Asa7G02205, Asa7G02253, Asa7G02356, Asa7G02379, Asa7G02476, Asa7G02494, Asa7G02602, Asa7G02612, Asa7G02655, Asa7G02660, Asa7G02682, Asa7G02744, Asa7G02803, Asa7G02905, Asa7G02933, Asa7G03151, Asa7G03324, Asa7G03370, Asa7G03558, Asa7G03736, Asa7G03879, Asa7G03909, Asa7G03914,
Asa7G03932, Asa7G03946, Asa7G04003, Asa7G04068, Asa7G04198, Asa7G04404, Asa7G04418, Asa7G05023, Asa7G05129, Asa7G05130, Asa7G05146, Asa7G05170, Asa7G05218, Asa7G05226, Asa7G05555, Asa7G05556, Asa7G05565, Asa7G05713, Asa7G05876, Asa7G05957, Asa7G05982, Asa7G06009, Asa7G06021, Asa7G06033, Asa7G06193,
Asa7G06214, Asa7G06278, Asa7G06325, Asa7G06470, Asa7G06821, Asa7G06858, Asa7G06979, Asa7G06992, Asa7G07068, Asa7G07069, Asa7G07154, Asa7G07214, Asa7G07243, Asa7G07264, Asa7G07275, Asa7G07280, Asa7G07299, Asa7G07300, Asa7G07309, Asa7G07327, Asa8G00066, Asa8G00432, Asa8G00488, Asa8G00559, Asa8G00712,
Asa8G00917, Asa8G01079, Asa8G01104, Asa8G01245, Asa8G01573, Asa8G01617, Asa8G01793, Asa8G01898, Asa8G02947, Asa8G03150, Asa8G03278, Asa8G03310, Asa8G03398, Asa8G03475, Asa8G03482, Asa8G03530, Asa8G03539, Asa8G03555, Asa8G03626, Asa8G03753, Asa8G03762, Asa8G03921, Asa8G04009, Asa8G04295, Asa8G04354,
Asa8G04506, Asa8G04557, Asa8G04591, Asa8G04610, Asa8G04762, Asa8G04801, Asa8G04880, Asa8G04923, Asa8G05190, Asa8G05300, Asa8G05301, Asa8G05316, Asa8G05327, Asa8G05456, Asa8G05582, Asa8G05740, Asa8G06239

Protein biosynthesis > aminoacyl-tRNA synthetase activities (90):
Asa0G00669, Asa0G00670, Asa0G01081, Asa0G01405, Asa0G02122, Asa0G02124, Asa0G02985, Asa0G03048, Asa0G03123, Asa0G03124, Asa0G03683, Asa0G04162, Asa0G04163, Asa0G04211, Asa0G04305, Asa0G05100, Asa1G02198, Asa1G02352, Asa1G03789, Asa2G02726, Asa2G02765, Asa2G02781, Asa2G06778, Asa3G00016, Asa3G00497,
Asa3G00653, Asa3G00668, Asa3G01040, Asa3G04395, Asa4G00288, Asa4G00537, Asa4G01162, Asa4G01164, Asa4G01961, Asa4G02171, Asa4G03654, Asa4G03809, Asa4G04047, Asa4G04059, Asa4G05473, Asa5G00510, Asa5G01332, Asa5G01528, Asa5G02008, Asa5G02436, Asa5G03110, Asa5G03657, Asa5G04223, Asa5G04403, Asa5G05307,
Asa5G05758, Asa6G01239, Asa6G01331, Asa6G01774, Asa6G02000, Asa6G02002, Asa6G02272, Asa6G02273, Asa6G02277, Asa6G03700, Asa6G04007, Asa6G04274, Asa6G04697, Asa6G04844, Asa6G04996, Asa6G05441, Asa6G06584, Asa6G06691, Asa7G02580, Asa7G03172, Asa7G03398, Asa7G03756, Asa7G03843, Asa7G04083, Asa7G05264,
Asa7G05673, Asa7G05892, Asa7G06177, Asa7G06959, Asa7G06960, Asa7G07276, Asa8G00457, Asa8G00803, Asa8G01085, Asa8G01897, Asa8G02390, Asa8G02664, Asa8G03615, Asa8G04394, Asa8G05065

Protein biosynthesis > mRNA quality control (51):
- Asa2G00262
- Asa6G06907
- Asa7G04053
- Asa6G05019
- Asa4G00720
- Asa7G04721
- Asa6G02886
- Asa8G04736
- Asa7G03236
- Asa7G01022
- Asa3G02568
- Asa5G04986
- Asa5G00129
- Asa5G01208
- Asa7G04192
- Asa6G01873
- Asa8G00168
- Asa0G01589
- Asa7G03237
- Asa1G02385
- Asa6G04589
- Asa6G00249
- Asa6G02224
- Asa3G04298
- Asa4G05517
- Asa4G00663
- Asa7G04922
- Asa5G02846
- Asa1G02119
- Asa5G04507
- Asa7G05505
- Asa6G01403
- Asa1G01503
- Asa0G01591
- Asa7G04731
- Asa4G03699
- Asa7G03708
- Asa0G02766
- Asa7G06648
- Asa7G04921
- Asa4G05140
- Asa8G00897
- Asa5G05992
- Asa5G04343
- Asa4G00719
- Asa3G00155
- Asa3G00130
- Asa7G05835
- Asa2G07075
- Asa7G06493
- Asa5G02189

Protein biosynthesis > translation initiation (77):
- Asa0G03286
- Asa0G03363
- Asa0G03389
- Asa0G03457
- Asa0G03903
- Asa0G03904
- Asa0G03950
- Asa0G05172
- Asa1G02167
- Asa1G04303
- Asa2G00561
- Asa2G01692
- Asa2G01826
- Asa2G03999
- Asa2G06081
- Asa2G06602
- Asa3G01245
- Asa3G01456
- Asa3G01965
- Asa3G02730
- Asa3G02764
- Asa3G03185
- Asa3G03927
- Asa3G04766
- Asa4G00682
- Asa4G00930
- Asa4G01199
- Asa4G01946
- Asa4G02503
- Asa4G03969
- Asa4G04784
- Asa4G05657
- Asa4G06320
- Asa4G06446
- Asa5G00839
- Asa5G00866
- Asa5G01004
- Asa5G01501
- Asa5G02485
- Asa5G02500
- Asa5G02836
- Asa5G03661
- Asa5G04154
- Asa5G04444
- Asa5G04866
- Asa6G00219
- Asa6G01210
- Asa6G01212
- Asa6G02074
- Asa6G02292
- Asa6G04174
- Asa6G04177
- Asa6G05105
- Asa6G05248
- Asa6G06622
- Asa7G01435
- Asa7G02361
- Asa7G02374
- Asa7G02700
- Asa7G03362
- Asa7G04000
- Asa7G04210
- Asa7G04250
- Asa7G05065
- Asa7G05157
- Asa7G05820
- Asa7G06722
- Asa7G07088
- Asa7G07148
- Asa7G07192
- Asa8G00795
- Asa8G00796
- Asa8G01128
- Asa8G01753
- Asa8G03281
- Asa8G04405
- Asa8G05783

Protein biosynthesis > translation elongation (56):
- Asa0G01153
- Asa0G01883
- Asa0G01891
- Asa0G02478
- Asa0G03780
- Asa0G04016
- Asa0G04186
- Asa0G05578
- Asa1G00735
- Asa1G00740
- Asa1G00762
- Asa1G02464
- Asa1G03340
- Asa2G01139
- Asa2G01515
- Asa2G04787
- Asa2G05456
- Asa2G06250
- Asa2G06420
- Asa3G01011
- Asa3G01015
- Asa3G01654
- Asa3G03301
- Asa3G04194
- Asa4G02031
- Asa4G03329
- Asa4G03330
- Asa4G04588
- Asa4G06056
- Asa4G06086
- Asa4G06439
- Asa5G04166
- Asa6G02800
- Asa6G03516
- Asa6G03517
- Asa6G03520
- Asa6G03911
- Asa6G04675
- Asa6G04849
- Asa6G05746
- Asa6G05747
- Asa7G00373
- Asa7G01634
- Asa7G02237
- Asa7G03433
- Asa7G05333
- Asa7G06403
- Asa7G07511
- Asa8G01776
- Asa8G01777
- Asa8G01782
- Asa8G01783
- Asa8G04294
- Asa8G04962
- Asa8G04964
- Asa8G05299

Protein biosynthesis > translation termination (1):
- Asa6G05367

Protein biosynthesis > organelle machinery (253):
Asa0G00084 Asa0G00123 Asa0G00282 Asa0G01347 Asa0G01350 Asa0G01469 Asa0G01473 Asa0G01495 Asa0G01577 Asa0G01641 Asa0G01642 Asa0G01644 Asa0G01645 Asa0G01663 Asa0G02022 Asa0G02309 Asa0G02436 Asa0G02612 Asa0G02614 Asa0G02661 Asa0G02709 Asa0G02715 Asa0G02758 Asa0G03182 Asa0G03239
Asa0G03732 Asa0G03733 Asa0G03902 Asa0G04394 Asa0G04487 Asa0G04647 Asa0G05072 Asa0G05227 Asa0G05395 Asa0G05402 Asa0G05503 Asa0G05630 Asa0G05631 Asa1G00847 Asa1G00963 Asa1G01069 Asa1G01113 Asa1G01135 Asa1G01136 Asa1G01271 Asa1G01338 Asa1G01544 Asa1G02463 Asa1G02851 Asa1G03249
Asa1G03653 Asa1G03654 Asa1G03692 Asa1G03710 Asa1G03752 Asa1G04088 Asa1G04257 Asa1G04285 Asa1G04882 Asa1G04884 Asa2G00543 Asa2G00677 Asa2G00678 Asa2G00744 Asa2G00762 Asa2G00791 Asa2G00918 Asa2G00922 Asa2G01076 Asa2G01167 Asa2G01621 Asa2G01729 Asa2G01780 Asa2G01988 Asa2G02574
Asa2G02768 Asa2G02950 Asa2G03730 Asa2G03845 Asa2G04205 Asa2G04599 Asa2G04800 Asa2G05121 Asa2G05631 Asa2G05695 Asa2G05758 Asa2G06098 Asa2G06218 Asa2G06607 Asa2G06675 Asa2G07243 Asa2G07516 Asa3G00113 Asa3G00213 Asa3G00821 Asa3G00822 Asa3G00845 Asa3G01169 Asa3G01550 Asa3G01561
Asa3G01629 Asa3G02046 Asa3G02323 Asa3G02702 Asa3G03610 Asa3G03727 Asa3G03735 Asa3G03736 Asa3G03961 Asa3G04106 Asa3G04149 Asa3G04482 Asa3G04692 Asa3G05061 Asa3G05062 Asa3G05064 Asa4G00085 Asa4G00148 Asa4G00399 Asa4G00436 Asa4G00601 Asa4G00882 Asa4G01078 Asa4G01993 Asa4G02039
Asa4G02871 Asa4G03324 Asa4G03594 Asa4G03664 Asa4G03922 Asa4G04241 Asa4G04289 Asa4G04325 Asa4G04564 Asa4G04605 Asa4G04613 Asa4G04863 Asa4G05053 Asa4G05328 Asa4G05463 Asa4G05543 Asa4G05558 Asa4G05725 Asa4G06147 Asa4G06431 Asa4G06501 Asa4G06522 Asa4G06589 Asa4G06590 Asa5G00508
Asa5G01239 Asa5G01676 Asa5G01896 Asa5G02000 Asa5G02508 Asa5G02535 Asa5G02573 Asa5G02719 Asa5G03022 Asa5G03023 Asa5G03063 Asa5G03588 Asa5G03655 Asa5G03892 Asa5G04291 Asa5G04292 Asa5G04350 Asa5G04533 Asa5G04606 Asa5G04750 Asa5G04838 Asa5G04842 Asa5G04856 Asa5G05581 Asa5G05647
Asa6G00108 Asa6G00117 Asa6G00347 Asa6G00380 Asa6G00381 Asa6G02364 Asa6G02386 Asa6G02645 Asa6G02975 Asa6G03012 Asa6G03416 Asa6G03732 Asa6G03812 Asa6G04106 Asa6G04108 Asa6G04758 Asa6G04765 Asa6G05155 Asa6G05454 Asa6G05461 Asa6G05494 Asa6G05517 Asa6G05540 Asa6G05688 Asa6G05851
Asa6G05852 Asa6G05964 Asa6G06344 Asa6G06345 Asa6G06881 Asa7G00009 Asa7G00254 Asa7G00281 Asa7G00524 Asa7G00690 Asa7G00752 Asa7G01110 Asa7G01209 Asa7G01211 Asa7G01343 Asa7G02610 Asa7G03097 Asa7G03139 Asa7G03591 Asa7G03598 Asa7G03623 Asa7G03813 Asa7G03822 Asa7G03839 Asa7G03841
Asa7G04077 Asa7G04314 Asa7G04329 Asa7G04712 Asa7G04713 Asa7G04804 Asa7G04894 Asa7G05959 Asa7G06402 Asa7G06693 Asa7G07218 Asa8G00116 Asa8G00258 Asa8G01032 Asa8G01572 Asa8G01658 Asa8G01752 Asa8G02852 Asa8G03327 Asa8G03330 Asa8G03527 Asa8G04018 Asa8G04407 Asa8G04443 Asa8G04567
Asa8G05536 Asa8G05758 Asa8G06081
